Selenocysteinyl-tRNA(Sec) biosynthesis in Maioricimonas rarisocia

Class: Aminoacyl-tRNA biosynthesis. Proteins placed by automatic annotation (unreviewed entries).

Sub-pathway: L-seryl-tRNA(Sec) from L-serine and tRNA(Sec)
Step 1 of 1: serine--tRNA ligase (EC 6.1.1.11). Genes: serS (Mal4_11720, A0A517Z328)
  tRNA(Sec) + L-serine + ATP = L-seryl-tRNA(Sec) + AMP + diphosphate + H(+) [RHEA:42580]
  tRNA(Ser) + L-serine + ATP = L-seryl-tRNA(Ser) + AMP + diphosphate + H(+) [RHEA:12292]
